Clusters of the STRING functional association network
Organism: Coffea canephora

Rix1 complex, and Polyribonucleotide 5-hydroxyl-kinase Clp1/Grc3: A0A068TZG6, A0A068UC22, A0A068UQM5, A0A068V1T3, A0A068V287
Recycling of eIF2:GDP: A0A068TP48, A0A068TRA0, A0A068TRT2, A0A068TSL0, A0A068TTJ8, A0A068TZH2, A0A068U1K8, A0A068UNC8, A0A068VC00, A0A068VC19, A0A068VI28
Eukaryotic translation initiation factor 2B complex: A0A068TP48, A0A068U1K8, A0A068UNC8, A0A068VC00, A0A068VI28
Mixed, incl. RIO kinase, and RIO1 family: A0A068TP00, A0A068UU59, A0A068UUL9, A0A068UZC3, A0A068V634
Mixed, incl. Pseudouridine synthase, catalytic domain superfamily, and GTP binding domain: A0A068TMS7, A0A068TQH3, A0A068TQR3, A0A068TQS3, A0A068TRZ5, A0A068TTY0, A0A068TU66, A0A068TUC6, A0A068TUH1, A0A068TUP4, A0A068TWH4, A0A068TZU8, A0A068U0C4, A0A068U0M9, A0A068U1G8, A0A068U1V5, A0A068U1V7, A0A068U3Z5, A0A068U6U0, A0A068U7A0, A0A068U7U4, A0A068UGD7, A0A068UGX6, A0A068UI65, A0A068UIK5, A0A068UJ38, A0A068UJG2, A0A068UJQ7, A0A068ULN8, A0A068UM20, A0A068URB7, A0A068URX7, A0A068UST3, A0A068UY33, A0A068UZ65, A0A068V0A6, A0A068V0P7, A0A068V232, A0A068V2L3, A0A068V4A7, A0A068V6F3, A0A068VBW4, A0A068VCB7, A0A068VCF3, A0A068VI50, A0A068VL03, A0A068VLS3, A0A068VM21, A0A068VNF2, A0A068VNG6
Mixed, incl. Pseudouridine synthase, catalytic domain superfamily, and GTP binding domain: A0A068TMS7, A0A068TQR3, A0A068TQS3, A0A068TTY0, A0A068TUC6, A0A068TUP4, A0A068TWH4, A0A068TZU8, A0A068U0C4, A0A068U1G8, A0A068U1V5, A0A068U1V7, A0A068U3Z5, A0A068U7A0, A0A068U7U4, A0A068UGD7, A0A068UIK5, A0A068UJG2, A0A068UJQ7, A0A068ULN8, A0A068UM20, A0A068URB7, A0A068UY33, A0A068UZ65, A0A068V0A6, A0A068V0P7, A0A068V2L3, A0A068V6F3, A0A068VBW4, A0A068VCB7, A0A068VCF3, A0A068VLS3, A0A068VNG6
RNA pseudouridylate synthase, and GTP binding domain: A0A068TMS7, A0A068TQR3, A0A068TTY0, A0A068TUC6, A0A068TUP4, A0A068TZU8, A0A068U0C4, A0A068U1V7, A0A068U3Z5, A0A068U7A0, A0A068U7U4, A0A068UGD7, A0A068UIK5, A0A068UJG2, A0A068UJQ7, A0A068ULN8, A0A068UM20, A0A068URB7, A0A068UY33, A0A068V0A6, A0A068V0P7, A0A068V2L3, A0A068V6F3, A0A068VBW4, A0A068VCB7, A0A068VCF3, A0A068VLS3, A0A068VNG6
Mixed, incl. Enzyme-directed rRNA pseudouridine synthesis, and GTP-binding protein, ribosome biogenesis, YsxC: A0A068TMS7, A0A068TQR3, A0A068TTY0, A0A068TUC6, A0A068U1V7, A0A068U3Z5, A0A068U7A0, A0A068U7U4, A0A068UGD7, A0A068UJG2, A0A068UJQ7, A0A068ULN8, A0A068UM20, A0A068URB7, A0A068V0A6, A0A068V2L3, A0A068V6F3, A0A068VCF3, A0A068VLS3, A0A068VNG6
Mixed, incl. GTP-binding protein, ribosome biogenesis, YsxC, and Pseudouridine synthase, TruD: A0A068TMS7, A0A068TTY0, A0A068TUC6, A0A068U1V7, A0A068U3Z5, A0A068U7A0, A0A068UJQ7, A0A068ULN8, A0A068URB7, A0A068V0A6, A0A068V2L3, A0A068V6F3, A0A068VCF3, A0A068VLS3, A0A068VNG6
Mixed, incl. Pseudouridine synthase, TruD, and GTP-binding protein, ribosome biogenesis, YsxC: A0A068TTY0, A0A068U1V7, A0A068U7A0, A0A068UJQ7, A0A068ULN8, A0A068URB7, A0A068V0A6, A0A068V2L3, A0A068VLS3, A0A068VNG6
Mixed, incl. Pseudouridine synthase, TruD, and Negative regulation of ribosome biogenesis: A0A068ULN8, A0A068V0A6, A0A068V2L3, A0A068VLS3, A0A068VNG6
GTP-binding protein Era, and Positive regulation of tetrapyrrole metabolic process: A0A068U0C4, A0A068UY33, A0A068V0P7, A0A068VBW4, A0A068VCB7
Cysteine-tRNA ligase, and tRNA 2-O-methyltransferase activity: A0A068TQS3, A0A068TWH4, A0A068U1G8, A0A068U1V5, A0A068UZ65
Mixed, incl. MraW methylase family, and Alpha/beta knot methyltransferases: A0A068TQH3, A0A068TRZ5, A0A068TUH1, A0A068U0M9, A0A068UGX6, A0A068UI65, A0A068UJ38, A0A068URX7, A0A068UST3, A0A068V232, A0A068V4A7, A0A068VI50, A0A068VL03, A0A068VM21, A0A068VNF2
Endoribonuclease YbeY, and MraW methylase family: A0A068TQH3, A0A068U0M9, A0A068UI65, A0A068UJ38, A0A068VNF2
Alpha/beta knot methyltransferases, and tRNA methylthiolation: A0A068UGX6, A0A068URX7, A0A068UST3, A0A068VI50, A0A068VM21
Strictosidine synthase, conserved region, and RNA exonuclease REXO1/REXO3/REXO4-like: A0A068TLA3, A0A068TMU8, A0A068TQG6, A0A068TQR6, A0A068TR43, A0A068TT30, A0A068TZV5, A0A068U0H9, A0A068U1A0, A0A068U1E4, A0A068U2H7, A0A068U2Z7, A0A068U632, A0A068U7L0, A0A068U8R9, A0A068UBB9, A0A068UE43, A0A068UGR0, A0A068UGY1, A0A068UHR3, A0A068UHR7, A0A068UHX2, A0A068UM64, A0A068UMJ6, A0A068UMQ3, A0A068UPH1, A0A068URC0, A0A068URN0, A0A068UT30, A0A068UUK4, A0A068UVF3, A0A068UVQ0, A0A068V2U2, A0A068V342, A0A068V8U9, A0A068V9P3, A0A068VAV6, A0A068VCT1, A0A068VDG7, A0A068VHI8, A0A068VHV4, A0A068VKT5, A0A068VL45, A0A068VMC3, A0A068VNG2
Strictosidine synthase, conserved region, and RNA exonuclease REXO1/REXO3/REXO4-like: A0A068TMU8, A0A068TQG6, A0A068TQR6, A0A068TR43, A0A068TT30, A0A068TZV5, A0A068U0H9, A0A068U1A0, A0A068U1E4, A0A068U2H7, A0A068U2Z7, A0A068U632, A0A068U7L0, A0A068U8R9, A0A068UE43, A0A068UGR0, A0A068UGY1, A0A068UHR3, A0A068UHR7, A0A068UHX2, A0A068UMJ6, A0A068UMQ3, A0A068UPH1, A0A068URN0, A0A068UT30, A0A068UUK4, A0A068UVF3, A0A068V2U2, A0A068V342, A0A068V8U9, A0A068V9P3, A0A068VAV6, A0A068VCT1, A0A068VDG7, A0A068VHI8, A0A068VHV4, A0A068VL45, A0A068VMC3, A0A068VNG2
Strictosidine synthase, conserved region, and RNA exonuclease REXO1/REXO3/REXO4-like: A0A068TMU8, A0A068TQG6, A0A068TQR6, A0A068TR43, A0A068TT30, A0A068TZV5, A0A068U0H9, A0A068U1A0, A0A068U1E4, A0A068U2H7, A0A068U2Z7, A0A068U632, A0A068U7L0, A0A068U8R9, A0A068UE43, A0A068UGR0, A0A068UGY1, A0A068UHR7, A0A068UHX2, A0A068UMQ3, A0A068URN0, A0A068UT30, A0A068UUK4, A0A068UVF3, A0A068V2U2, A0A068V342, A0A068V8U9, A0A068V9P3, A0A068VAV6, A0A068VDG7, A0A068VHI8, A0A068VHV4, A0A068VMC3, A0A068VNG2
Strictosidine synthase, conserved region, and RNA exonuclease REXO1/REXO3/REXO4-like: A0A068TMU8, A0A068TQG6, A0A068TQR6, A0A068TT30, A0A068TZV5, A0A068U0H9, A0A068U1A0, A0A068U1E4, A0A068U2H7, A0A068U2Z7, A0A068U632, A0A068U7L0, A0A068U8R9, A0A068UE43, A0A068UHX2, A0A068UMQ3, A0A068URN0, A0A068UT30, A0A068UUK4, A0A068V2U2, A0A068V342, A0A068V8U9, A0A068V9P3, A0A068VAV6, A0A068VDG7, A0A068VHI8, A0A068VHV4, A0A068VMC3, A0A068VNG2
Mixed, incl. Small GTPase mediated signal transduction, and Formin-like family, plant: A0A068TLD8, A0A068TLR1, A0A068TLU7, A0A068TM47, A0A068TQF9, A0A068TTF7, A0A068TVD7, A0A068TX13, A0A068U0L8, A0A068U358, A0A068U433, A0A068U438, A0A068U486, A0A068U4C1, A0A068U6H6, A0A068U6L7, A0A068U6Q1, A0A068U834, A0A068UB85, A0A068UH25, A0A068UIE7, A0A068UIX5, A0A068UP47, A0A068UPD4, A0A068UPG0, A0A068UPH7, A0A068URQ7, A0A068V0K0, A0A068V1W0, A0A068V1Z8, A0A068V3W4, A0A068V8G3, A0A068V8R7, A0A068V901, A0A068VEK9, A0A068VF76, A0A068VGK1, A0A068VHB7, A0A068VHZ5, A0A068VJE8, A0A068VJZ7, A0A068VKH5, A0A068VQT7
Strictosidine synthase activity, and RNA exonuclease REXO1/REXO3/REXO4-like: A0A068TMU8, A0A068TQR6, A0A068TZV5, A0A068U1A0, A0A068U1E4, A0A068U2H7, A0A068U2Z7, A0A068U632, A0A068U7L0, A0A068U8R9, A0A068UHX2, A0A068UMQ3, A0A068URN0, A0A068UT30, A0A068UUK4, A0A068V2U2, A0A068V8U9, A0A068V9P3, A0A068VAV6, A0A068VDG7, A0A068VHI8, A0A068VHV4, A0A068VMC3, A0A068VNG2
Mixed, incl. Exonuclease domain in DNA-polymerase alpha and epsilon chain, ribonuclease T and other exonucleases, and tRNA 3-terminal CCA addition: A0A068TMU8, A0A068TZV5, A0A068U1A0, A0A068U1E4, A0A068U2H7, A0A068U2Z7, A0A068U7L0, A0A068U8R9, A0A068UHX2, A0A068UMQ3, A0A068UUK4, A0A068V8U9, A0A068V9P3, A0A068VAV6, A0A068VDG7
Mitochondrial RNA 3-end processing, and RNA exonuclease 1-like, exonuclease domain: A0A068TZV5, A0A068U1A0, A0A068U2Z7, A0A068U8R9, A0A068UUK4, A0A068V9P3
Mixed, incl. Formin-like family, plant, and Profilin: A0A068TLD8, A0A068TM47, A0A068TQF9, A0A068TTF7, A0A068TVD7, A0A068TX13, A0A068U0L8, A0A068U358, A0A068U433, A0A068U4C1, A0A068U6L7, A0A068U6Q1, A0A068UB85, A0A068UIE7, A0A068UIX5, A0A068UPD4, A0A068UPH7, A0A068URQ7, A0A068V1W0, A0A068V3W4, A0A068V8G3, A0A068V8R7, A0A068VEK9, A0A068VF76, A0A068VGK1, A0A068VHZ5, A0A068VJZ7, A0A068VKH5, A0A068VQT7
Mixed, incl. RNA adenylyltransferase activity, and RNA exonuclease 4, DEDDh 3-5 exonuclease domain: A0A068TMU8, A0A068U7L0, A0A068UMQ3, A0A068V8U9, A0A068VAV6, A0A068VDG7
Strictosidine synthase activity: A0A068U632, A0A068URN0, A0A068UT30, A0A068VHI8, A0A068VHV4, A0A068VMC3
Mixed, incl. Formin-like family, plant, and Profilin: A0A068TLD8, A0A068TQF9, A0A068TTF7, A0A068TVD7, A0A068TX13, A0A068U0L8, A0A068U358, A0A068U433, A0A068U4C1, A0A068U6L7, A0A068U6Q1, A0A068UB85, A0A068UIE7, A0A068UIX5, A0A068UPD4, A0A068UPH7, A0A068V1W0, A0A068V8R7, A0A068VEK9, A0A068VF76, A0A068VGK1, A0A068VHZ5, A0A068VJZ7, A0A068VQT7
Mixed, incl. Formin-like family, plant, and Profilin: A0A068TTF7, A0A068TVD7, A0A068TX13, A0A068U358, A0A068U433, A0A068U4C1, A0A068U6L7, A0A068U6Q1, A0A068UB85, A0A068UIE7, A0A068UIX5, A0A068V8R7, A0A068VGK1, A0A068VHZ5, A0A068VJZ7, A0A068VQT7
Formin-like family, plant, and Profilin: A0A068TTF7, A0A068TVD7, A0A068U358, A0A068U433, A0A068U4C1, A0A068U6L7, A0A068U6Q1, A0A068UIE7, A0A068UIX5, A0A068V8R7, A0A068VHZ5
Cytosolic tRNA aminoacylation, and Aminoacyl-tRNA synthetase, class Ia: A0A068TLD6, A0A068TNZ4, A0A068TPM0, A0A068TQ55, A0A068TQK4, A0A068TQV9, A0A068TRD1, A0A068TRK4, A0A068TUY6, A0A068TX85, A0A068TYH8, A0A068U3F8, A0A068U4N6, A0A068U7B5, A0A068U8Q7, A0A068U9H3, A0A068UC00, A0A068UE46, A0A068UEH6, A0A068UIW8, A0A068UJJ1, A0A068ULN0, A0A068UM40, A0A068USL9, A0A068UU54, A0A068UWU0, A0A068V012, A0A068V1S8, A0A068V1X4, A0A068V404, A0A068V487, A0A068V5G2, A0A068VB26, A0A068VBA3, A0A068VCQ8, A0A068VDE3, A0A068VE27, A0A068VEC9, A0A068VEE1, A0A068VFP4, A0A068VH07, A0A068VHC1, A0A068VHJ3, A0A068VNA3
Cytosolic tRNA aminoacylation: A0A068TLD6, A0A068TNZ4, A0A068TPM0, A0A068TQ55, A0A068TQV9, A0A068TRD1, A0A068TRK4, A0A068TUY6, A0A068TX85, A0A068U3F8, A0A068U4N6, A0A068U7B5, A0A068U8Q7, A0A068U9H3, A0A068UC00, A0A068UE46, A0A068UEH6, A0A068UJJ1, A0A068UU54, A0A068UWU0, A0A068V012, A0A068V1X4, A0A068V487, A0A068V5G2, A0A068VB26, A0A068VBA3, A0A068VDE3, A0A068VE27, A0A068VEC9, A0A068VEE1, A0A068VHC1, A0A068VNA3
Cytosolic tRNA aminoacylation, and Aminoacyl-tRNA synthetase, class Ia: A0A068TLD6, A0A068TPM0, A0A068TQV9, A0A068TRD1, A0A068TRK4, A0A068TUY6, A0A068TX85, A0A068U3F8, A0A068U4N6, A0A068U7B5, A0A068U9H3, A0A068UC00, A0A068UE46, A0A068UEH6, A0A068UJJ1, A0A068UU54, A0A068UWU0, A0A068V012, A0A068V487, A0A068VB26, A0A068VBA3, A0A068VDE3, A0A068VE27, A0A068VEC9, A0A068VEE1, A0A068VHC1, A0A068VNA3
Selenoamino acid metabolism, and Aminoacyl-tRNA synthetase, class Ia: A0A068TLD6, A0A068TPM0, A0A068TRD1, A0A068TRK4, A0A068TUY6, A0A068TX85, A0A068U3F8, A0A068U4N6, A0A068U7B5, A0A068U9H3, A0A068UE46, A0A068UEH6, A0A068UJJ1, A0A068UU54, A0A068UWU0, A0A068V487, A0A068VB26, A0A068VBA3, A0A068VDE3, A0A068VEC9, A0A068VHC1
Aminoacyl-tRNA synthetase, class I, conserved site, and Prolyl-tRNA synthetase, class II: A0A068TPM0, A0A068TRD1, A0A068TRK4, A0A068TX85, A0A068U4N6, A0A068U7B5, A0A068U9H3, A0A068UE46, A0A068UEH6, A0A068UU54, A0A068UWU0, A0A068V487, A0A068VB26, A0A068VBA3, A0A068VEC9
Aminoacyl-tRNA synthetase, class I, conserved site, and Prolyl-tRNA synthetase, class II: A0A068TX85, A0A068U4N6, A0A068U9H3, A0A068UEH6, A0A068UU54, A0A068UWU0, A0A068V487, A0A068VB26, A0A068VBA3, A0A068VEC9
Aminoacyl-tRNA synthetase, class I, conserved site: A0A068TX85, A0A068UU54, A0A068UWU0, A0A068V487, A0A068VB26
Profilin, and Formin-like family, plant: A0A068TTF7, A0A068U358, A0A068U433, A0A068U4C1, A0A068U6L7, A0A068UIE7
Leucyl-tRNA synthetase, Domain 2, and isoleucyl-tRNA aminoacylation: A0A068TPM0, A0A068TRD1, A0A068TRK4, A0A068U7B5, A0A068UE46
phenylalanyl-tRNA aminoacylation, and tryptophan-tRNA ligase activity: A0A068TYH8, A0A068UIW8, A0A068ULN0, A0A068UM40, A0A068USL9, A0A068V1S8, A0A068V404, A0A068VCQ8
